L-threonine degradation via oxydo-reductase pathway in Streptomyces clavuligerus

Class: Amino-acid degradation. Proteins placed by automatic annotation (unreviewed entries).

Sub-pathway: glycine from L-threonine
Step 1 of 2: L-threonine 3-dehydrogenase (EC 1.1.1.103). Genes: tdh (SCLAV_5690, E2Q2P6)
  L-threonine + NAD(+) = (2S)-2-amino-3-oxobutanoate + NADH + H(+) [RHEA:13161]
Step 2 of 2: glycine C-acetyltransferase (EC 2.3.1.29). Genes: kbl (SCLAV_5689, E2Q2P5)
  glycine + acetyl-CoA = (2S)-2-amino-3-oxobutanoate + CoA [RHEA:20736]
